Organism: Viridibacillus arenosi FSL R5-213. Proteins placed by automatic annotation (unreviewed entries).

Other members. Genes: lspA (C176_10162, W4F0D3)

Pathway: lipoprotein biosynthesis (signal peptide cleavage) (protein modification) in Viridibacillus arenosi FSL R5-213.
